Organism: Homo sapiens
Evidence: text mining, prediction, high-throughput screens or automatic expansion of pathway diagrams; not curated as such by hand

Text-mined or predicted regulation:
Transcription factors without a cited paper, each regulates transcription of [this gene product]: CEBPA, EGR1, ESR1, FOS, FOXA1, GATA2, GATA3, HNF4A, TFAP2C, ZNF263 [PAZAR, DoRothEA confidence D]; ETS1 [ENCODE-proximal, PAZAR, DoRothEA confidence D]; NRF1, SIX5 [ENCODE-proximal]; THAP11, ZBTB11, ZFX [ReMap, DoRothEA confidence D]

Target: TMEM43
Identifier: Q9BTV4
Protein name: Transmembrane protein 43